One subsystem of EMBL GEMs Alcanivorax nanhaiticus 19 m 6, a genome-scale metabolic model of Alcanivorax nanhaiticus 19 m 6: 34 reactions and 23 genes.
The model file names no subsystems; reactions are grouped by the subsystem or pathway that their identifiers have in BiGG, VMH, KEGG or MetaCyc, so a group may be only a fragment of its pathway.

1. Arsenate reductase, EC 1.20.4.1
   Arsenate + 2 Reduced glutathione → Arsenite + Oxidized glutathione + H2O  (cytosol)
   Genes: WP_035229252.1

2. Calcium / sodium antiporter (1:1)
   Calcium [cytosol] + Sodium [periplasm] ⇌ Sodium [cytosol] + Calcium [periplasm]
   Genes: WP_035232535.1

3. Chloride transport out via proton antiport (2:1) (periplasm)
   H+ [cytosol] + 2 Chloride [periplasm] → 2 Chloride [cytosol] + H+ [periplasm]
   Genes: WP_035231897.1

4. Cuprous Oxidase (Cu+1), EC 1.16.3
   4 Cu+ + 4 H+ + O2 → 4 Cu2+ + 2 H2O  (periplasm)
   Genes: WP_035230262.1

5. FMNH2-dependent monooxygenase (methanesulfonate), EC 1.14.14.5
   Reduced FMN + Methanesulfonate + O2 → Formaldehyde + FMN + H+ + H2O + Sulfite  (cytosol)

6. Fe-enterobactin transport via ABC system (periplasm), EC 3.6.3.34
   ATP [cytosol] + H2O [cytosol] + Fe-enterobactin [periplasm] → ADP [cytosol] + Fe-enterobactin [cytosol] + H+ [cytosol] + Phosphate [cytosol]

7. Fe-enterobactin reduction (Fe(III)-unloading)
   2 Fe-enterobactin + Reduced FMN → 2 Enterochelin + 2 Fe2+ + FMN + 2 H+  (cytosol)

8. Iron (Fe+2) transport out via proton antiport (periplasm)
   Fe2+ [cytosol] + H+ [periplasm] → H+ [cytosol] + Fe2+ [periplasm]
   Genes: WP_081939668.1

9. Iron (II) transport via ABC system (periplasm)
   ATP [cytosol] + H2O [cytosol] + Fe2+ [periplasm] → ADP [cytosol] + Fe2+ [cytosol] + H+ [cytosol] + Phosphate [cytosol]
   Genes: WP_035229473.1 or WP_035234343.1

10. Ferroxidase, EC 1.16.3.1
   4 Fe2+ + 4 H+ + O2 → 4 Fe3+ + 2 H2O  (periplasm)
   Genes: WP_035230262.1

11. Enterochelin transport (secretion periplasm)
   Enterochelin [periplasm] + H+ [periplasm] → H+ [cytosol] + Enterochelin [extracellular space]
   Genes: WP_035232119.1

12. Magnesium (+2) transport in via diffusion
   Magnesium [periplasm] → Magnesium [cytosol]
   Genes: WP_035231042.1

13. Magnesium (Mg+2) ABC transporter (ubtake, periplasm), EC 3.6.3.2
   ATP [cytosol] + H2O [cytosol] + Magnesium [periplasm] → ADP [cytosol] + H+ [cytosol] + Magnesium [cytosol] + Phosphate [cytosol]
   Genes: WP_035231322.1 or WP_035231680.1

14. Molybdate transport via ABC system (periplasm), EC 3.6.3.29
   ATP [cytosol] + H2O [cytosol] + Molybdate [periplasm] → ADP [cytosol] + H+ [cytosol] + Molybdate [cytosol] + Phosphate [cytosol]

15. Sodium proton antiporter (H:NA is 1.5) (periplasm)
   2 Sodium [cytosol] + 3 H+ [periplasm] → 3 H+ [cytosol] + 2 Sodium [periplasm]
   Genes: WP_035230909.1

16. Sodium transport out via proton antiport (cytoplasm to periplasm)
   Sodium [cytosol] + H+ [periplasm] → H+ [cytosol] + Sodium [periplasm]
   Genes: WP_035231008.1 or WP_052041408.1

17. Ammonia reversible transport (periplasm)
   Ammonium [periplasm] ⇌ Ammonium [cytosol]
   Genes: WP_035230806.1 (can also be spontaneous)

18. O2 transport via diffusion (periplasm)
   O2 [periplasm] ⇌ O2 [cytosol]
   Genes: none (spontaneous)

19. Salmochelin S4 Fe III transport via ABC system periplasm
   ATP [cytosol] + H2O [cytosol] + Salmochelin-S4-Fe-III [periplasm] → ADP [cytosol] + H+ [cytosol] + Phosphate [cytosol] + Salmochelin-S4-Fe-III [cytosol]

20. Salmochelin S4 Fe III reduction Fe III unloading
   FADH2 + 2 Salmochelin-S4-Fe-III → FAD + 2 Fe2+ + 2 H+ + 2 Salmochelin-S4  (cytosol)

21. Salmochelin S4 transport secretion periplasm
   H+ [periplasm] + Salmochelin-S4 [periplasm] → H+ [cytosol] + Salmochelin-S4 [extracellular space]

22. Sulfate transport in via proton symport (periplasm to cytoplasm)
   H+ [periplasm] + Sulfate [periplasm] → H+ [cytosol] + Sulfate [cytosol]

23. Cadmium (Cd+2) transport out via proton antiport (periplasm)
   Cadmium [cytosol] + H+ [periplasm] → H+ [cytosol] + Cadmium [periplasm]
   Genes: WP_035234531.1 or WP_081939668.1

24. Cadmium (+2) transport in via permease (no H+)
   Cadmium [periplasm] → Cadmium [cytosol]

25. Cobalt (Co+2) transport out via proton antiport (periplasm)
   Co2+ [cytosol] + H+ [periplasm] → H+ [cytosol] + Co2+ [periplasm]
   Genes: WP_035234531.1 or WP_081939668.1

26. Cobalt transport in via permease (no H+)
   Co2+ [periplasm] → Co2+ [cytosol]
   Genes: WP_035231042.1

27. Potassium transport in via proton symport (periplasm)
   H+ [periplasm] + Potassium [periplasm] → H+ [cytosol] + Potassium [cytosol]
   Genes: WP_035235069.1 or (WP_035235067.1 and WP_035235069.1)

28. Potassium transport out via proton antiport (periplasm)
   Potassium [cytosol] + H+ [periplasm] → H+ [cytosol] + Potassium [periplasm]
   Genes: WP_035231008.1 or WP_035231372.1 or WP_035233694.1

29. Manganese (Mn+2) transport out via proton antiport (periplasm)
   Mn2+ [cytosol] + H+ [periplasm] → H+ [cytosol] + Mn2+ [periplasm]
   Genes: WP_035234531.1 or WP_081939668.1

30. Manganese transport in via permease (no H+)
   Mn2+ [periplasm] → Mn2+ [cytosol]

31. Nickle (Ni+2) transport out via proton antiport (periplasm)
   Nickel [cytosol] + H+ [periplasm] → H+ [cytosol] + Nickel [periplasm]
   Genes: WP_035234531.1 or WP_081939668.1

32. Nickel (+2) transport in via permease (no H+)
   Nickel [periplasm] → Nickel [cytosol]
   Genes: WP_035231042.1

33. Zinc (Zn+2) transport out via proton antiport (periplasm)
   Zinc [cytosol] + H+ [periplasm] → H+ [cytosol] + Zinc [periplasm]
   Genes: WP_035234531.1 or WP_081939668.1

34. Zinc (Zn+2) transport via ABC system (periplasm), EC 3.6.3.5
   ATP [cytosol] + H2O [cytosol] + Zinc [periplasm] → ADP [cytosol] + H+ [cytosol] + Phosphate [cytosol] + Zinc [cytosol]
   Genes: WP_035234063.1 and WP_035234064.1 and WP_035234067.1

Genes: WP_035229252.1, WP_035232535.1, WP_035234531.1, WP_081939668.1, WP_035231897.1, WP_035231042.1, WP_035230262.1, WP_035229473.1, WP_035234343.1, WP_035232119.1, WP_035235069.1, WP_035235067.1, WP_035231008.1, WP_035231372.1, WP_035233694.1, WP_035231322.1, WP_035231680.1, WP_035230909.1, WP_052041408.1, WP_035230806.1, WP_035234063.1, WP_035234064.1, WP_035234067.1

Subsystem: Inorganic Ion Transport and Metabolism